A KEGG organism pathway
Organism: Comamonas squillarum (Prokaryotes > Bacteria > Betaproteobacteria > Comamonas)
Projected from a reference pathway through KEGG orthologs, so not all of it need apply to this organism.
Only part of this genome's gene assignments is listed here.

Reactions:
- UDP-alpha-D-galactose <=> UDP-glucose. UDP-glucose <=> UDP-alpha-D-galactose (R00291, EC 5.1.3.2). Catalysed by UDP-glucose 4-epimerase: galE (N4T19_11855).
- D-Galactonate => 2-Dehydro-3-deoxy-D-galactonate. D-Galactonate <=> 2-Dehydro-3-deoxy-D-galactonate + H2O (R03033, EC 4.2.1.6). Catalysed by galactonate dehydratase: dgoD (N4T19_06025).
- 2-Dehydro-3-deoxy-6-phospho-D-galactonate => D-Glyceraldehyde 3-phosphate. 2-Dehydro-3-deoxy-6-phospho-D-galactonate <=> Pyruvate + D-Glyceraldehyde 3-phosphate (R01064, EC 4.1.2.21). Catalysed by 2-dehydro-3-deoxyphosphogalactonate aldolase: N4T19_19060.
- D-Glucose 1-phosphate <=> UDP-glucose. UTP + D-Glucose 1-phosphate <=> Diphosphate + UDP-glucose (R00289, EC 2.7.7.9). Catalysed by UTP--glucose-1-phosphate uridylyltransferase: galU (N4T19_08555).

The pathway described above: Galactose metabolism - Comamonas squillarum
KEGG pathway csqu00052
Class: Metabolism > Carbohydrate metabolism

Modules complete in this genome:
- Galactonate degradation, De Ley-Doudoroff pathway, galactonate => glycerate-3P (M00552)
